A KEGG organism pathway
Organism: Ornithodoros turicata (relapsing fever tick) (Eukaryotes > Animals > other Arthropods > Chelicerates)
Derived from the reference map by orthology, which does not show that the pathway is active here.
Only part of this genome's gene assignments is listed here.

## Reaction sequence 1
1) GDP-mannose => GDP-4-dehydro-6-deoxy-D-mannose. GDP-mannose <=> GDP-4-dehydro-6-deoxy-D-mannose + H2O (R00888, EC 4.2.1.47). Catalysed by GDPmannose 4,6-dehydratase: Gmd (135377667).
2) GDP-4-dehydro-6-deoxy-D-mannose => GDP-L-fucose. GDP-L-fucose + NADP+ <=> GDP-4-dehydro-6-deoxy-D-mannose + NADPH + H+ (R05692, EC 1.1.1.271). Catalysed by GDP-L-fucose synthase: Gmer (135401536).

## Further reactions
* UDP-glucose => UDP-glucuronate. UDP-glucose + H2O + 2 NAD+ <=> UDP-glucuronate + 2 NADH + 2 H+ (R00286, EC 1.1.1.22). Catalysed by UDPglucose 6-dehydrogenase: sgl (135394691).
* D-Mannose 1-phosphate <=> GDP-mannose. GTP + D-Mannose 1-phosphate <=> Diphosphate + GDP-mannose (R00885, EC 2.7.7.13). Catalysed by mannose-1-phosphate guanylyltransferase: Gmppb (135399061).

Name of this pathway: O-Antigen nucleotide sugar biosynthesis - Ornithodoros turicata (relapsing fever tick)
KEGG pathway oti00541
Class: Metabolism > Glycan biosynthesis and metabolism

## Modules complete in this genome
* GDP-L-Fuc biosynthesis, GDP-Man => GDP-L-Fuc (M01016)
